Thiamine diphosphate biosynthesis in Scandinavium goeteborgense

Class: Cofactor biosynthesis. Proteins placed by automatic annotation (unreviewed entries).

Sub-pathway: 4-methyl-5-(2-phosphoethyl)-thiazole from 5-(2-hydroxyethyl)-4-methylthiazole
Step 1 of 1: hydroxyethylthiazole kinase (EC 2.7.1.50). Genes: thiM (EC847_10218, A0A4R6EMM1)
  5-(2-hydroxyethyl)-4-methylthiazole + ATP = 4-methyl-5-(2-phosphooxyethyl)-thiazole + ADP + H(+) [RHEA:24212]

Sub-pathway: thiamine phosphate from 4-amino-2-methyl-5-diphosphomethylpyrimidine and 4-methyl-5-(2-phosphoethyl)-thiazole
Step 1 of 1: thiamine phosphate synthase (EC 2.5.1.3). Genes: thiE (EC847_13312, A0A4R6DQU4)
  4-methyl-5-(2-phosphooxyethyl)-thiazole + 4-amino-2-methyl-5-(diphosphooxymethyl)pyrimidine + H(+) = thiamine phosphate + diphosphate [RHEA:22328]
  2-(2-carboxy-4-methylthiazol-5-yl)ethyl phosphate + 4-amino-2-methyl-5-(diphosphooxymethyl)pyrimidine + 2 H(+) = thiamine phosphate + CO2 + diphosphate [RHEA:47848]
  2-[(2R,5Z)-2-carboxy-4-methylthiazol-5(2H)-ylidene]ethyl phosphate + 4-amino-2-methyl-5-(diphosphooxymethyl)pyrimidine + 2 H(+) = thiamine phosphate + CO2 + diphosphate [RHEA:47844]

Sub-pathway: thiamine phosphate from thiamine
Step 1 of 1: thiamine kinase (EC 2.7.1.89). Genes: thiK (EC847_101451, A0A4R6EXI4)
  thiamine + ATP = thiamine phosphate + ADP + H(+) [RHEA:12012]

Sub-pathway: thiamine diphosphate from thiamine phosphate
Step 1 of 1: thiamine-phosphate kinase (EC 2.7.4.16). Genes: thiL (EC847_1112, A0A4R6EDT2)
  thiamine phosphate + ATP = thiamine diphosphate + ADP [RHEA:15913]

Not placed at a step:
Member: tRNA uracil 4-sulfurtransferase (EC 2.8.1.4). Genes: thiI (EC847_112109, A0A4R6ED14)
  [ThiI sulfur-carrier protein]-S-sulfanyl-L-cysteine + a uridine in tRNA + 2 reduced [2Fe-2S]-[ferredoxin] + ATP + H(+) = [ThiI sulfur-carrier protein]-L-cysteine + a 4-thiouridine in tRNA + 2 oxidized [2Fe-2S]-[ferredoxin] + AMP + diphosphate [RHEA:24176]
  [ThiS sulfur-carrier protein]-C-terminal Gly-Gly-AMP + S-sulfanyl-L-cysteinyl-[cysteine desulfurase] + AH2 = [ThiS sulfur-carrier protein]-C-terminal-Gly-aminoethanethioate + L-cysteinyl-[cysteine desulfurase] + A + AMP + 2 H(+) [RHEA:43340]
Member: phosphomethylpyrimidine synthase (EC 4.1.99.17). Genes: thiC (EC847_13311, A0A4V3BLM7)
  5-amino-1-(5-phospho-beta-D-ribosyl)imidazole + S-adenosyl-L-methionine = 4-amino-2-methyl-5-(phosphooxymethyl)pyrimidine + CO + 5'-deoxyadenosine + formate + L-methionine + 3 H(+) [RHEA:24840]
Member: thiazole synthase (EC 2.8.1.10). Genes: thiG (EC847_13315, A0A4R6DQL7)
  [ThiS sulfur-carrier protein]-C-terminal-Gly-aminoethanethioate + 2-iminoacetate + 1-deoxy-D-xylulose 5-phosphate = [ThiS sulfur-carrier protein]-C-terminal Gly-Gly + 2-[(2R,5Z)-2-carboxy-4-methylthiazol-5(2H)-ylidene]ethyl phosphate + 2 H2O + H(+) [RHEA:26297]
Other members. Genes: EC847_10217 (A0A4V3BPU8)
